Purine nucleoside salvage in Mycolicibacterium mucogenicum DSM 44124

Class: Purine metabolism. Proteins placed by automatic annotation (unreviewed entries).

Member: purine-nucleoside phosphorylase (EC 2.4.2.1). Genes: C1S78_023785 (A0A8E4R5W0)
  a purine D-ribonucleoside + phosphate = a purine nucleobase + alpha-D-ribose 1-phosphate [RHEA:19805]
Member: purine-nucleoside phosphorylase (EC 2.4.2.1). Genes: C1S78_020920 (A0A8E4RDN1)
  a purine 2'-deoxy-D-ribonucleoside + phosphate = a purine nucleobase + 2-deoxy-alpha-D-ribose 1-phosphate [RHEA:36431]
